Pathway: Tryptophan metabolism - Sphingomonas naphthae
KEGG pathway snap00380
Organism: Sphingomonas naphthae (Prokaryotes > Bacteria > Alphaproteobacteria > Sphingomonas)
Derived from the reference map by orthology, which does not show that the pathway is active here.
Class: Metabolism > Amino acid metabolism

Reactions:
* 2-Amino-3-carboxymuconate semialdehyde => 2-Aminomuconate semialdehyde. 2-Amino-3-carboxymuconate semialdehyde <=> 2-Aminomuconate semialdehyde + CO2 (R04323, EC 4.1.1.45). Catalysed by aminocarboxymuconate-semialdehyde decarboxylase: PQ455_10970.
* 3-Hydroxyanthranilate => Cinnavalininate. 2 3-Hydroxyanthranilate + 4 Oxygen <=> Cinnavalininate + 2 Superoxide + 2 Hydrogen peroxide + 2 H+ (R02670, EC 1.11.1.21, 1.11.1.6). Catalysed by catalase: PQ455_04280, PQ455_13315; catalase-peroxidase: katG (PQ455_07575).
* Indole-3-acetaldehyde => Indole-3-acetate. Indole-3-acetaldehyde + NAD+ + H2O <=> Indole-3-acetate + NADH + H+ (R02678, EC 1.2.1.3). Catalysed by aldehyde dehydrogenase (NAD+): PQ455_00675, PQ455_18140.
* (Indol-3-yl)acetamide => Indole-3-acetate. (Indol-3-yl)acetamide + H2O <=> Indole-3-acetate + Ammonia (R03096, EC 3.5.1.4). Catalysed by amidase: PQ455_08600.
* 3-Hydroxykynurenamine => 4,8-Dihydroxyquinoline. 3-Hydroxykynurenamine + Oxygen <=> 4,8-Dihydroxyquinoline + Ammonia + Hydrogen peroxide (R04907, EC 1.4.3.4). Catalysed by monoamine oxidase: PQ455_01900.
* 2-Oxoadipate => Glutaryl-CoA. 2-Oxoadipate + CoA + NAD+ <=> Glutaryl-CoA + CO2 + NADH + H+ (R01933, EC 1.2.1.-). Catalysed by dihydrolipoyl dehydrogenase: lpdA (PQ455_02260), lpdA (PQ455_15210); 2-oxoglutarate dehydrogenase E2 component (dihydrolipoamide succinyltransferase): odhB (PQ455_02270), PQ455_04480, PQ455_11410.
* Crotonoyl-CoA => (S)-3-Hydroxybutanoyl-CoA. (S)-3-Hydroxybutanoyl-CoA <=> Crotonoyl-CoA + H2O (R03026, EC 4.2.1.17). Catalysed by enoyl-CoA hydratase: PQ455_09220.
* Acetoacetyl-CoA => Acetyl-CoA. 2 Acetyl-CoA <=> CoA + Acetoacetyl-CoA (R00238, EC 2.3.1.9). Catalysed by acetyl-CoA C-acetyltransferase: PQ455_10815, PQ455_10960, PQ455_18675.
* 5-Hydroxykynurenamine => 4,6-Dihydroxyquinoline. 5-Hydroxykynurenamine + H2O + Oxygen <=> 4,6-Dihydroxyquinoline + Ammonia + Hydrogen peroxide + H2O (R04908, EC 1.4.3.4). Catalysed by monoamine oxidase: PQ455_01900.
* Serotonin => 5-Hydroxyindoleacetaldehyde. Serotonin + H2O + Oxygen <=> 5-Hydroxyindoleacetaldehyde + Ammonia + Hydrogen peroxide (R02908, EC 1.4.3.4). Catalysed by monoamine oxidase: PQ455_01900.
* 5-Hydroxyindoleacetaldehyde => 5-Hydroxyindoleacetate. 5-Hydroxyindoleacetaldehyde + NAD+ + H2O <=> 5-Hydroxyindoleacetate + H+ + NADH (R04903, EC 1.2.1.3). Catalysed by aldehyde dehydrogenase (NAD+): PQ455_00675, PQ455_18140.
* Tryptamine => Indole-3-acetaldehyde. Tryptamine + H2O + Oxygen <=> Indole-3-acetaldehyde + Ammonia + Hydrogen peroxide (R02173, EC 1.4.3.4). Catalysed by monoamine oxidase: PQ455_01900.
